Vitamins and Cofactor Biosynthesis in Actinomadura hibisca NBRC 15177
Subsystem of EMBL GEMs Actinomadura hibisca NBRC 15177, a genome-scale metabolic model of Actinomadura hibisca NBRC 15177. It holds 7 reactions and 6 genes.
The model file names no subsystems; reactions are grouped by the subsystem or pathway that their identifiers have in BiGG, VMH, KEGG or MetaCyc, so a group may be only a fragment of its pathway.

- Coenzyme A + H2O => 2 H+ + Pantetheine 4'-phosphate + Adenosine 3',5'-bisphosphate in the cytosol. Acyl Carrier Protein Synthase (EC 3.6.1.-), encoded by WP_067483693.1.
- 4-Amino-5-hydroxymethyl-2-methylpyrimidine + CTP => 4-Amino-2-methyl-5-phosphomethylpyrimidine + CDP + H+ in the cytosol. Hydroxymethylpyrimidine kinase (CTP), encoded by WP_067481705.1.
- 4-Amino-5-hydroxymethyl-2-methylpyrimidine + UTP => 4-Amino-2-methyl-5-phosphomethylpyrimidine + H+ + UDP in the cytosol. Hydroxymethylpyrimidine kinase (UTP), encoded by WP_067481705.1.
- 4-Amino-5-hydroxymethyl-2-methylpyrimidine + GTP => 4-Amino-2-methyl-5-phosphomethylpyrimidine + GDP + H+ in the cytosol. Hydroxymethylpyrimidine kinase (GTP), encoded by WP_067481705.1.
- 2-C-methyl-D-erythritol 2,4-cyclodiphosphate + H+ + Ferredoxin (reduced form 4:2) => 1-hydroxy-2-methyl-2-(E)-butenyl 4-diphosphate + H2O + Ferredoxin (oxidized form 4:2) in the cytosol. 2C-methyl-D-erythritol 2,4 cyclodiphosphate dehydratase, encoded by WP_067482260.1.
- D-4'-Phosphopantothenate + CTP + L-Cysteine => N-((R)-4-Phosphopantothenoyl)-L-cysteine + CDP + H+ + Phosphate in the cytosol. Phosphopantothenate-cysteine ligase (EC 6.3.2.5), encoded by WP_067478174.1 or WP_083983487.1.
- 3 Flavin adenine dinucleotide oxidized + Protoporphyrinogen IX => 3 Flavin adenine dinucleotide reduced + Protoporphyrin in the cytosol. Protoporphyrinogen oxidase (anaerobic, FAD), encoded by WP_083982757.1.

Genes: WP_067483693.1, WP_067481705.1, WP_067482260.1, WP_067478174.1, WP_083983487.1, WP_083982757.1